Lipid metabolism > fatty acid metabolism > acetyl-CoA carboxylation > polymeric acetyl-CoA carboxylase complex
Spirodela polyrhiza, MapMan bin assignment (MapMan store resource 545)

Identifier: 5.1.3.2
Parent bin: Lipid metabolism > fatty acid metabolism > acetyl-CoA carboxylation
Child terms with annotated genes: Lipid metabolism > fatty acid metabolism > acetyl-CoA carboxylation > polymeric acetyl-CoA carboxylase complex > carboxyltransferase subunit alpha (2); Lipid metabolism > fatty acid metabolism > acetyl-CoA carboxylation > polymeric acetyl-CoA carboxylase complex > carboxyltransferase subunit beta (1); Lipid metabolism > fatty acid metabolism > acetyl-CoA carboxylation > polymeric acetyl-CoA carboxylase complex > BC-BCCP-BADC subcomplex (5); Lipid metabolism > fatty acid metabolism > acetyl-CoA carboxylation > polymeric acetyl-CoA carboxylase complex > regulatory protein (CTI) (3)

Lipid metabolism > fatty acid metabolism > acetyl-CoA carboxylation > polymeric acetyl-CoA carboxylase complex > carboxyltransferase subunit alpha (2):
spipo29g0028200, spipo1g0034300

Lipid metabolism > fatty acid metabolism > acetyl-CoA carboxylation > polymeric acetyl-CoA carboxylase complex > carboxyltransferase subunit beta (1):
yp_004769639.1

Lipid metabolism > fatty acid metabolism > acetyl-CoA carboxylation > polymeric acetyl-CoA carboxylase complex > BC-BCCP-BADC subcomplex (5):
spipo0g0127900, spipo12g0063600, spipo29g0016600, spipo4g0043600, spipo4g0047600

Lipid metabolism > fatty acid metabolism > acetyl-CoA carboxylation > polymeric acetyl-CoA carboxylase complex > regulatory protein (CTI) (3):
spipo16g0025700, spipo1g0054000, spipo30g0004600
